# Cellular respiration > oxidative phosphorylation > NADH dehydrogenase complex > non-core modules > carbonic anhydrase component (gamma-CA)

Organism: Brassica rapa
Source: MapMan bin assignment (PLAZA 5.0)

Genes assigned to this bin (5):
- BraA02t09369Z
- BraA07t29467Z
- BraA08t32588Z
- BraA05t21065Z
- BraA08t34911Z

Identifier: 2.4.1.4.10
Parent bin: Cellular respiration > oxidative phosphorylation > NADH dehydrogenase complex > non-core modules
